Organism: Brenneria rubrifaciens. Proteins placed by automatic annotation (unreviewed entries).

Sub-pathway: 7,8-dihydroneopterin triphosphate from GTP
Step 1 of 1: GTP cyclohydrolase I (EC 3.5.4.16). Genes: folE (EH207_10430, A0A4P8QZV6)
  GTP + H2O = 7,8-dihydroneopterin 3'-triphosphate + formate + H(+) [RHEA:17473]

Pathway: 7,8-dihydroneopterin triphosphate biosynthesis (cofactor biosynthesis) in Brenneria rubrifaciens.
